TRNA-queuosine biosynthesis in Geobacillus thermopakistaniensis

Class: tRNA modification. Proteins placed by automatic annotation (unreviewed entries).

Member: preQ1 synthase (EC 1.7.1.13). Genes: queF (T260_13200, A0A7U9P5D5)
  7-aminomethyl-7-carbaguanine + 2 NADP(+) = 7-cyano-7-carbaguanine + 2 NADPH + 3 H(+) [RHEA:13409]
Member: tRNA-guanosine(34) preQ1 transglycosylase (EC 2.4.2.29). Genes: tgt (T260_06370, A0A7U9P6P6)
  7-aminomethyl-7-carbaguanine + guanosine(34) in tRNA = 7-aminomethyl-7-carbaguanosine(34) in tRNA + guanine [RHEA:24104]
Member: S-adenosylmethionine:tRNA ribosyltransferase-isomerase (EC 2.4.99.17). Genes: queA (T260_06375, A0A7U9P7J8)
  7-aminomethyl-7-carbaguanosine(34) in tRNA + S-adenosyl-L-methionine = epoxyqueuosine(34) in tRNA + adenine + L-methionine + 2 H(+) [RHEA:32155]
Member: epoxyqueuosine reductase (EC 1.17.99.6). Genes: queG (T260_14890, A0A7U9J8Z0)
  epoxyqueuosine(34) in tRNA + AH2 = queuosine(34) in tRNA + A + H2O [RHEA:32159]
